UMP biosynthesis via de novo pathway in Thalassospira mesophila

Class: Pyrimidine metabolism. Proteins placed by automatic annotation (unreviewed entries).

Sub-pathway: (S)-dihydroorotate from bicarbonate
Step 1 of 3: carbamoyl-phosphate synthase (glutamine-hydrolyzing) (EC 6.3.5.5); glutaminase (EC 3.5.1.2). Genes: carA (TMES_11735, A0A1Y2L040)
  hydrogencarbonate + L-glutamine + 2 ATP + H2O = carbamoyl phosphate + L-glutamate + 2 ADP + phosphate + 2 H(+) [RHEA:18633]
  L-glutamine + H2O = L-glutamate + NH4(+) [RHEA:15889]
Step 1 of 3: carbamoyl-phosphate synthase (glutamine-hydrolyzing) (EC 6.3.5.5); carbamoyl-phosphate synthase (ammonia) (EC 6.3.4.16). Genes: carB (TMES_11740, A0A1Y2L0F2)
  hydrogencarbonate + L-glutamine + 2 ATP + H2O = carbamoyl phosphate + L-glutamate + 2 ADP + phosphate + 2 H(+) [RHEA:18633]
  hydrogencarbonate + NH4(+) + 2 ATP = carbamoyl phosphate + 2 ADP + phosphate + 2 H(+) [RHEA:18029]
Step 2 of 3: aspartate carbamoyltransferase (EC 2.1.3.2). Genes: pyrB (TMES_09700, A0A1Y2L159)
  carbamoyl phosphate + L-aspartate = N-carbamoyl-L-aspartate + phosphate + H(+) [RHEA:20013]
Step 3 of 3: dihydroorotase (EC 3.5.2.3). Genes: pyrC (TMES_15665, A0A1Y2L0J5)
  (S)-dihydroorotate + H2O = N-carbamoyl-L-aspartate + H(+) [RHEA:24296]

Sub-pathway: UMP from orotate
Step 1 of 2: orotate phosphoribosyltransferase (EC 2.4.2.10). Genes: pyrE (TMES_17240, A0A1Y2KWH3), pyrE (TMES_19430, A0A1Y2KWJ6)
  orotidine 5'-phosphate + diphosphate = orotate + 5-phospho-alpha-D-ribose 1-diphosphate [RHEA:10380]
Step 2 of 2: orotidine-5'-phosphate decarboxylase (EC 4.1.1.23). Genes: pyrF (TMES_15890, A0A1Y2KX67)
  orotidine 5'-phosphate + H(+) = UMP + CO2 [RHEA:11596]

Not placed at a step:
Member. Genes: pyrD (TMES_19420, A0A1Y2KXL6)
  (S)-dihydroorotate + A = orotate + AH2 [RHEA:18073]
